L-threonine biosynthesis in Lautropia mirabilis ATCC 51599

Class: Amino-acid biosynthesis. Proteins placed by automatic annotation (unreviewed entries).

Sub-pathway: L-threonine from L-aspartate
Step 1 of 5: aspartate kinase (EC 2.7.2.4). Genes: HMPREF0551_0551 (E7RV39)
  L-aspartate + ATP = 4-phospho-L-aspartate + ADP [RHEA:23776]
Step 4 of 5: homoserine kinase (EC 2.7.1.39). Genes: thrB (HMPREF0551_0328, E7RTQ9)
  L-homoserine + ATP = O-phospho-L-homoserine + ADP + H(+) [RHEA:13985]
Step 5 of 5: threonine synthase (EC 4.2.3.1). Genes: thrC (HMPREF0551_0441, E7RU22)
  O-phospho-L-homoserine + H2O = L-threonine + phosphate [RHEA:10840]

Not placed at a step:
Other members. Genes: HMPREF0551_0440 (E7RU21)
